Non-phosphorylated Entner-Doudoroff pathway in Sulfurimicrobium lacus skT11

Genome GCF_011764585.1 (Betaproteobacteria); 6 of 11 orthologous groups present.

- Gld, Glucose 1-dehydrogenase (COG2303; EC 1.1.5.9): SKTS_RS14780 (WP_173066658.1, 553 aa)
- GntF, Gluconate kinase (COG1070; EC 2.7.1.12): SKTS_RS10950 (WP_173064587.1, 434 aa)
- Gad, Gluconate dehydratase (COG4948; EC 4.2.1.39): SKTS_RS05790 (WP_173061635.1, 348 aa)
- CutA, Glyceraldehyde dehydrogenase large chain (COG1529; EC 1.2.99.8): SKTS_RS08280 (WP_173063098.1, 728 aa)
- CutC, Glyceraldehyde dehydrogenase small chain (COG2080; EC 1.2.99.8): SKTS_RS08285 (WP_173063101.1, 152 aa)
- GckA, Glycerate 2-kinase (COG2379; EC 2.7.1.165): SKTS_RS11780 (WP_173065047.1, 732 aa)
Not found in this genome: Gdh (COG1063), Gnl (COG3386), GntK (COG3265), CutB (COG1319), GarK (COG1929)
